EMBL GEMs Sphingobium chlorophenolicum L 1: Glycine and Serine Metabolism
Organism: Sphingobium chlorophenolicum L 1
8 reactions and 8 genes.
The model file names no subsystems; reactions are grouped by the subsystem or pathway that their identifiers have in BiGG, VMH, KEGG or MetaCyc, so a group may be only a fragment of its pathway.

1. D-serine dehydrogenase (DSERDHr)
   NADP+ + D-Serine <-> 2-Aminomalonate semialdehyde + H+ + NADPH  (cytosol)
   Genes: WP_013847344.1

2. L-serine dehydrogenase (LSERDHr), EC 1.1.1.276
   NADP+ + L-Serine <-> 2-Aminomalonate semialdehyde + H+ + NADPH  (cytosol)
   Genes: WP_013847344.1

3. Phosphoglycerate dehydrogenase (PGCD), EC 1.1.1.95
   3-Phospho-D-glycerate + NAD+ -> 3-Phosphohydroxypyruvate + H+ + NADH  (cytosol)
   Genes: WP_013847887.1 or WP_013848170.1

4. Phosphoserine transaminase (PSERT), EC 2.6.1.52
   3-Phosphohydroxypyruvate + L-Glutamate -> 2-Oxoglutarate + O-Phospho-L-serine  (cytosol)
   Genes: WP_013847888.1

5. Phosphoserine phosphatase (L-serine) (PSP_L), EC 3.1.3.3
   H2O + O-Phospho-L-serine -> Phosphate + L-Serine  (cytosol)
   Genes: WP_041390288.1

6. Glycine hydroxymethyltransferase, reversible (GHMT2r), EC 2.1.2.1
   L-Serine + 5,6,7,8-Tetrahydrofolate <-> Glycine + H2O + 5,10-Methylenetetrahydrofolate  (cytosol)
   Genes: WP_013846587.1

7. Glycine C-acetyltransferase (GLYAT), EC 2.3.1.37
   Acetyl-CoA + Glycine <-> L-2-Amino-3-oxobutanoate + CoA  (cytosol)

8. L-serine deaminase (SERD_L), EC 4.3.1.19
   L-Serine -> Ammonium + Pyruvate  (cytosol)
   Genes: WP_013846225.1 or WP_013847170.1

Genes: WP_013847344.1, WP_013846587.1, WP_013847887.1, WP_013848170.1, WP_013847888.1, WP_041390288.1, WP_013846225.1, WP_013847170.1